Arginine biosynthesis in Wigglesworthia glossinidia endosymbiont of Glossina morsitans

Genome GCF_000247565.1 (Gammaproteobacteria); 3 of 12 orthologous groups present.

- ArgE, Acetylornithine deacetylase (COG0624; EC 3.5.1.16): WIGMOR_RS02495 (WP_014354257.1, 382 aa)
- CarA, Carbamoylphosphate synthase small subunit (COG0505; EC 6.3.5.5): WIGMOR_RS00135 (WP_014353826.1, 378 aa)
- CarB, Carbamoylphosphate synthase large subunit (COG0458; EC 6.3.5.5): WIGMOR_RS00130 (WP_014353825.1, 1082 aa)
Not found in this genome: ArgA (COG1246), ArgJ (COG1364), ArgB (COG0548), ArgC (COG0002), ArgD (COG0160), ArgD (COG4992), ArgF (COG0078), ArgG (COG0137), ArgH (COG0165)
